Organism: Tissierella pigra. Proteins placed by automatic annotation (unreviewed entries).

Sub-pathway: 5-phospho-alpha-D-ribose 1-diphosphate from D-ribose 5-phosphate (route I)
Step 1 of 1: ribose-phosphate diphosphokinase (EC 2.7.6.1). Genes: prs (FYJ83_06160, A0A6N7XGB7)
  D-ribose 5-phosphate + ATP = 5-phospho-alpha-D-ribose 1-diphosphate + AMP + H(+) [RHEA:15609]

Pathway: 5-phospho-alpha-D-ribose 1-diphosphate biosynthesis (metabolic intermediate biosynthesis) in Tissierella pigra.
